Pyruvate oxidation in Stenotrophomonas maltophilia K279a

Genome GCF_000072485.1 (Gammaproteobacteria); 5 of 10 orthologous groups present.

- AcoB, Pyruvate/2-oxoglutarate/acetoin dehydrogenase complex, dehydrogenase (E1) component, beta subunit (COG0022; EC 1.2.4.1): SMLT_RS15265 (WP_012480788.1, 759 aa), SMLT_RS20665 (WP_005414714.1, 355 aa)
  N(6)-[(R)-lipoyl]-L-lysyl-[protein] + pyruvate + H(+) = N(6)-[(R)-S(8)-acetyldihydrolipoyl]-L-lysyl-[protein] + CO2
- AceF, Pyruvate/2-oxoglutarate dehydrogenase complex, dihydrolipoamide acyltransferase (E2) component (COG0508; EC 2.3.1.12): SMLT_RS15220 (WP_005410272.1, 400 aa), SMLT_RS19610 (WP_012481322.1, 602 aa), SMLT_RS19615 (WP_012481323.1, 572 aa), SMLT_RS20675 (WP_012481459.1, 465 aa)
  N(6)-[(R)-dihydrolipoyl]-L-lysyl-[protein] + acetyl-CoA = N(6)-[(R)-S(8)-acetyldihydrolipoyl]-L-lysyl-[protein] + CoA
- PorG, Pyruvate:ferredoxin oxidoreductase or related 2-oxoacid:ferredoxin oxidoreductase, gamma subunit (COG1014; EC 1.2.7.1): SMLT_RS00620 (WP_044569327.1, 1228 aa)
  2 oxidized [2Fe-2S]-[ferredoxin] + pyruvate + CoA = 2 reduced [2Fe-2S]-[ferredoxin] + acetyl-CoA + CO2 + H(+)
- AcoA, TPP-dependent pyruvate or acetoin dehydrogenase subunit alpha (COG1071; EC 1.2.4.1): SMLT_RS15265 (WP_012480788.1, 759 aa), SMLT_RS20660 (WP_005411347.1, 360 aa)
  N(6)-[(R)-lipoyl]-L-lysyl-[protein] + pyruvate + H(+) = N(6)-[(R)-S(8)-acetyldihydrolipoyl]-L-lysyl-[protein] + CO2
- AceE, Pyruvate dehydrogenase complex, dehydrogenase (E1) component (COG2609; EC 1.2.4.1): SMLT_RS02340 (WP_012478970.1, 895 aa), SMLT_RS08415 (WP_012479739.1, 890 aa)
  N(6)-[(R)-lipoyl]-L-lysyl-[protein] + pyruvate + H(+) = N(6)-[(R)-S(8)-acetyldihydrolipoyl]-L-lysyl-[protein] + CO2
Not found in this genome: PorA (COG0674), PorB (COG1013), PorD (COG1144), PflD (COG1882), PDC1 (COG3961)
